Organism: Physcomitrium patens
Source: MapMan bin assignment (PLAZA 5.0)

Genes assigned to this bin (4):
LOC112277433, LOC112284381, LOC112288413, LOC112288773

MapMan bin: Solute transport > carrier-mediated transport > DMT superfamily > NST-TPT group > nucleotide sugar transporter (UTR7)
Identifier: 24.2.1.1.8
Parent bin: Solute transport > carrier-mediated transport > DMT superfamily > NST-TPT group
